Peptidoglycan biosynthesis in Paenibacillus piri

Class: Cell wall biogenesis. Proteins placed by automatic annotation (unreviewed entries).

Member: D-alanine--D-alanine ligase (EC 6.3.2.4). Genes: ddl (E1757_34210, A0A4R5K6X8), vanA (E1757_28340, A0A4R5KEG6), ddl (E1757_15630, A0A4R5KNK5)
  2 D-alanine + ATP = D-alanyl-D-alanine + ADP + phosphate + H(+) [RHEA:11224]
Member: UDP-N-acetylmuramate dehydrogenase (EC 1.3.1.98). Genes: murB (E1757_16500, A0A4R5KM60)
  UDP-N-acetyl-alpha-D-muramate + NADP(+) = UDP-N-acetyl-3-O-(1-carboxyvinyl)-alpha-D-glucosamine + NADPH + H(+) [RHEA:12248]
Member: glutamate racemase (EC 5.1.1.3). Genes: racE (E1757_18895, A0A4R5KLN7)
  L-glutamate = D-glutamate [RHEA:12813]
Member: UDP-N-acetylmuramoyl-L-alanine--D-glutamate ligase (EC 6.3.2.9). Genes: murD (E1757_32980, A0A4R5K8Q8), murD (E1757_16515, A0A4R5KME0)
  UDP-N-acetyl-alpha-D-muramoyl-L-alanine + D-glutamate + ATP = UDP-N-acetyl-alpha-D-muramoyl-L-alanyl-D-glutamate + ADP + phosphate + H(+) [RHEA:16429]
Member: UDP-N-acetylglucosamine 1-carboxyvinyltransferase (EC 2.5.1.7). Genes: murA (E1757_30835, A0A4R5KAP4), murA (E1757_26760, A0A4R5KE13), murA (E1757_16495, A0A4R5KN73), murA (E1757_04920, A0A4R5KWB3)
  phosphoenolpyruvate + UDP-N-acetyl-alpha-D-glucosamine = UDP-N-acetyl-3-O-(1-carboxyvinyl)-alpha-D-glucosamine + phosphate [RHEA:18681]
Member: UDP-N-acetylmuramate--L-alanine ligase (EC 6.3.2.8). Genes: murC (E1757_13585, A0A4R5KS29)
  UDP-N-acetyl-alpha-D-muramate + L-alanine + ATP = UDP-N-acetyl-alpha-D-muramoyl-L-alanine + ADP + phosphate + H(+) [RHEA:23372]
Member: UDP-N-acetylmuramoyl-L-alanyl-D-glutamate--2,6-diaminopimelate ligase (EC 6.3.2.13). Genes: murE (E1757_16530, A0A4R5KM64)
  UDP-N-acetyl-alpha-D-muramoyl-L-alanyl-D-glutamate + meso-2,6-diaminopimelate + ATP = UDP-N-acetyl-alpha-D-muramoyl-L-alanyl-gamma-D-glutamyl-meso-2,6-diaminopimelate + ADP + phosphate + H(+) [RHEA:23676]
Member: UDP-N-acetylmuramoyl-tripeptide--D-alanyl-D-alanine ligase (EC 6.3.2.10). Genes: murF (E1757_16525, A0A4R5KP40)
  D-alanyl-D-alanine + UDP-N-acetyl-alpha-D-muramoyl-L-alanyl-gamma-D-glutamyl-meso-2,6-diaminopimelate + ATP = UDP-N-acetyl-alpha-D-muramoyl-L-alanyl-gamma-D-glutamyl-meso-2,6-diaminopimeloyl-D-alanyl-D-alanine + ADP + phosphate + H(+) [RHEA:28374]
Member: phospho-N-acetylmuramoyl-pentapeptide-transferase (EC 2.7.8.13). Genes: mraY (E1757_16520, A0A4R5KPP5), mraY (E1757_00020, A0A4R5KVQ6)
  UDP-N-acetyl-alpha-D-muramoyl-L-alanyl-gamma-D-glutamyl-meso-2,6-diaminopimeloyl-D-alanyl-D-alanine + di-trans,octa-cis-undecaprenyl phosphate = di-trans,octa-cis-undecaprenyl diphospho-N-acetyl-alpha-D-muramoyl-L-alanyl-D-glutamyl-meso-2,6-diaminopimeloyl-D-alanyl-D-alanine + UMP [RHEA:28386]
Member: undecaprenyldiphospho-muramoylpentapeptide beta-N-acetylglucosaminyltransferase (EC 2.4.1.227). Genes: murG (E1757_28315, A0A4V2ZSE6), murG (E1757_16505, A0A4V2ZTD2)
  di-trans,octa-cis-undecaprenyl diphospho-N-acetyl-alpha-D-muramoyl-L-alanyl-D-glutamyl-meso-2,6-diaminopimeloyl-D-alanyl-D-alanine + UDP-N-acetyl-alpha-D-glucosamine = di-trans,octa-cis-undecaprenyl diphospho-[N-acetyl-alpha-D-glucosaminyl-(1->4)]-N-acetyl-alpha-D-muramoyl-L-alanyl-D-glutamyl-meso-2,6-diaminopimeloyl-D-alanyl-D-alanine + UDP + H(+) [RHEA:31227]
Other members. Genes: E1757_27075 (A0A4R5KEF5), E1757_25005 (A0A4R5KGJ9), E1757_19315 (A0A4R5KLU0), E1757_17115 (A0A4R5KPA7), E1757_11635 (A0A4R5KSZ4), E1757_05330 (A0A4R5KTQ2)
